1,4-dihydroxy-2-naphthoate biosynthesis in Pajaroellobacter abortibovis

Class: Quinol/quinone metabolism. Proteins placed by automatic annotation (unreviewed entries).

Sub-pathway: 1,4-dihydroxy-2-naphthoate from chorismate
Step 2 of 7: 2-succinyl-5-enolpyruvyl-6-hydroxy-3-cyclohexene-1-carboxylic-acid synthase (EC 2.2.1.9). Genes: menD (BCY86_04020, A0A1L6MWK2)
  isochorismate + 2-oxoglutarate + H(+) = 5-enolpyruvoyl-6-hydroxy-2-succinyl-cyclohex-3-ene-1-carboxylate + CO2 [RHEA:25593]
Step 6 of 7: 1,4-dihydroxy-2-naphthoyl-CoA synthase (EC 4.1.3.36). Genes: menB (BCY86_04035, A0A1L6MZF1)
  2-succinylbenzoyl-CoA + H(+) = 1,4-dihydroxy-2-naphthoyl-CoA + H2O [RHEA:26562]
